7,8-dihydroneopterin triphosphate biosynthesis in Streptomyces paradoxus

Class: Cofactor biosynthesis. Proteins placed by automatic annotation (unreviewed entries).

Sub-pathway: 7,8-dihydroneopterin triphosphate from GTP
Step 1 of 1: GTP cyclohydrolase I (EC 3.5.4.16). Genes: folE (HNR57_005136, A0A7W9TEF7), folE (HNR57_003471, A0A7W9WHE3)
  GTP + H2O = 7,8-dihydroneopterin 3'-triphosphate + formate + H(+) [RHEA:17473]
